One subsystem of EMBL GEMs Geodermatophilus obscurus DSM 43160, a genome-scale metabolic model of Geodermatophilus obscurus DSM 43160: 8 reactions and 4 genes.
The model file names no subsystems; reactions are grouped by the subsystem or pathway that their identifiers have in BiGG, VMH, KEGG or MetaCyc, so a group may be only a fragment of its pathway.

1. Allantoinase, EC 3.5.2.5
   Allantoin + H2O → Allantoate + H+  (cytosol)
   Genes: WP_012948903.1

2. Carbamate kinase, EC 2.7.2.2
   ATP + CO2 + Ammonium ⇌ ADP + Carbamoyl phosphate + 2 H+  (cytosol)
   Genes: WP_012946429.1

3. GLYCL 2, EC 2.1.2.10
   CO2 + 5,10-Methylenetetrahydrofolate + NADH + Ammonium → Glycine + NAD+ + 5,6,7,8-Tetrahydrofolate  (cytosol)
   Genes: WP_012948939.1

4. Nitric oxide dioxygenase, EC 1.14.12.17
   NADH + 2 Nitric oxide + 2 O2 → H+ + NAD+ + 2 Nitrate  (cytosol)
   Genes: WP_012948347.1

5. Nitric oxide dioxygenase, EC 1.14.12.17
   NADPH + 2 Nitric oxide + 2 O2 → H+ + NADP+ + 2 Nitrate  (cytosol)
   Genes: WP_012948347.1

6. Nitrite Reductase (Ubiquinole-8, periplasm)
   3 Ubiquinol-8 [cytosol] + 2 H+ [periplasm] + Nitrite [periplasm] → 3 Ubiquinone-8 [cytosol] + 2 H2O [periplasm] + Ammonium [periplasm]

7. Nitrite Reductase (Menaquinole-8, periplasm)
   3 Menaquinol 8 [cytosol] + 2 H+ [periplasm] + Nitrite [periplasm] → 3 Menaquinone 8 [cytosol] + 2 H2O [periplasm] + Ammonium [periplasm]

8. Ureidoglycolate hydrolase, EC 3.5.3.19
   2 H+ + H2O + (-)-Ureidoglycolate → CO2 + Glyoxylate + 2 Ammonium  (cytosol)

Genes: WP_012948903.1, WP_012946429.1, WP_012948939.1, WP_012948347.1

Subsystem: Nitrogen metabolism